DNA replication in Pycnococcus provasolii

Class: Genetic information processing. Proteins placed by automatic annotation (unreviewed entries).

Member: ribonucleoside-diphosphate reductase (EC 1.17.4.1). Genes: PPROV_000731000 (A0A830HPB1)
  a 2'-deoxyribonucleoside 5'-diphosphate + [thioredoxin]-disulfide + H2O = a ribonucleoside 5'-diphosphate + [thioredoxin]-dithiol [RHEA:23252]
